Peptidoglycan biosynthesis in Leadbetterella byssophila DSM 17132

Class: Cell wall biogenesis. Proteins placed by automatic annotation (unreviewed entries).

Member: UDP-N-acetylmuramate dehydrogenase (EC 1.3.1.98). Genes: murB (Lbys_3111, E4RUN6)
  UDP-N-acetyl-alpha-D-muramate + NADP(+) = UDP-N-acetyl-3-O-(1-carboxyvinyl)-alpha-D-glucosamine + NADPH + H(+) [RHEA:12248]
Member: UDP-N-acetylglucosamine 1-carboxyvinyltransferase (EC 2.5.1.7). Genes: murA (Lbys_1769, E4RQA1)
  phosphoenolpyruvate + UDP-N-acetyl-alpha-D-glucosamine = UDP-N-acetyl-3-O-(1-carboxyvinyl)-alpha-D-glucosamine + phosphate [RHEA:18681]
Member: UDP-N-acetylmuramoyl-L-alanyl-D-glutamate--2,6-diaminopimelate ligase (EC 6.3.2.13). Genes: murE (Lbys_2299, E4RVS8)
  UDP-N-acetyl-alpha-D-muramoyl-L-alanyl-D-glutamate + meso-2,6-diaminopimelate + ATP = UDP-N-acetyl-alpha-D-muramoyl-L-alanyl-gamma-D-glutamyl-meso-2,6-diaminopimelate + ADP + phosphate + H(+) [RHEA:23676]
Member: peptidoglycan glycosyltransferase (EC 2.4.99.28). Genes: mtgA (Lbys_1742, E4RQ74)
  [GlcNAc-(1->4)-Mur2Ac(oyl-L-Ala-gamma-D-Glu-L-Lys-D-Ala-D-Ala)](n)-di-trans,octa-cis-undecaprenyl diphosphate + beta-D-GlcNAc-(1->4)-Mur2Ac(oyl-L-Ala-gamma-D-Glu-L-Lys-D-Ala-D-Ala)-di-trans,octa-cis-undecaprenyl diphosphate = [GlcNAc-(1->4)-Mur2Ac(oyl-L-Ala-gamma-D-Glu-L-Lys-D-Ala-D-Ala)](n+1)-di-trans,octa-cis-undecaprenyl diphosphate + di-trans,octa-cis-undecaprenyl diphosphate + H(+) [RHEA:23708]
Member: UDP-N-acetylmuramoyl-tripeptide--D-alanyl-D-alanine ligase (EC 6.3.2.10). Genes: murF (Lbys_2304, E4RVT3)
  D-alanyl-D-alanine + UDP-N-acetyl-alpha-D-muramoyl-L-alanyl-gamma-D-glutamyl-meso-2,6-diaminopimelate + ATP = UDP-N-acetyl-alpha-D-muramoyl-L-alanyl-gamma-D-glutamyl-meso-2,6-diaminopimeloyl-D-alanyl-D-alanine + ADP + phosphate + H(+) [RHEA:28374]
Member: phospho-N-acetylmuramoyl-pentapeptide-transferase (EC 2.7.8.13). Genes: mraY (Lbys_2477, E4RXS8)
  UDP-N-acetyl-alpha-D-muramoyl-L-alanyl-gamma-D-glutamyl-meso-2,6-diaminopimeloyl-D-alanyl-D-alanine + di-trans,octa-cis-undecaprenyl phosphate = di-trans,octa-cis-undecaprenyl diphospho-N-acetyl-alpha-D-muramoyl-L-alanyl-D-glutamyl-meso-2,6-diaminopimeloyl-D-alanyl-D-alanine + UMP [RHEA:28386]
Member: undecaprenyldiphospho-muramoylpentapeptide beta-N-acetylglucosaminyltransferase (EC 2.4.1.227). Genes: murG (Lbys_2036, E4RT24)
  di-trans,octa-cis-undecaprenyl diphospho-N-acetyl-alpha-D-muramoyl-L-alanyl-D-glutamyl-meso-2,6-diaminopimeloyl-D-alanyl-D-alanine + UDP-N-acetyl-alpha-D-glucosamine = di-trans,octa-cis-undecaprenyl diphospho-[N-acetyl-alpha-D-glucosaminyl-(1->4)]-N-acetyl-alpha-D-muramoyl-L-alanyl-D-glutamyl-meso-2,6-diaminopimeloyl-D-alanyl-D-alanine + UDP + H(+) [RHEA:31227]
